Organism: Marchantia polymorpha
Source: MapMan bin assignment (PLAZA 5.0)

Genes assigned to this bin (1):
- Mapoly0003s0025

MapMan bin: RNA processing > organelle machinery > ribonuclease activities > endoribonuclease (RNC3/4)
Identifier: 16.11.1.8
Parent bin: RNA processing > organelle machinery > ribonuclease activities
